# Homologous recombination - Simkania negevensis
KEGG pathway sng03440
Organism: Simkania negevensis (Prokaryotes > Bacteria > Chlamydiota > Simkania)
Genes are placed on KEGG's reference pathway by orthology. The organism may not use every step.
Class: Genetic Information Processing > Replication and repair

[Genes]
recJ (SNE_A21860): single-stranded-DNA-specific exonuclease recJ [K07462; EC 3.1.-.-]
ssb (SNE_A08520): single-stranded DNA-binding protein [K03111]
recF (SNE_A12620): DNA replication and repair protein recF [K03629]
SNE_A19090: putative DNA repair protein recO [K03584]
recR (SNE_A08180): recombination protein recR [K06187]
recA (SNE_A00700): protein recA [K03553]
polA (SNE_A22200): DNA polymerase I [K02335; EC 2.7.7.7]
ruvA (SNE_A02170): holliday junction ATP-dependent DNA helicase ruvA [K03550]
ruvB (SNE_A14510): holliday junction ATP-dependent DNA helicase ruvB [K03551; EC 5.6.2.4]
ruvC (SNE_A02180): crossover junction endodeoxyribonuclease ruvC [K01159; EC 3.1.21.10]
recB (SNE_A00220): exodeoxyribonuclease V beta chain [K03582; EC 3.1.11.5]
mip-A (SNE_A00230): macrophage infectivity potentiator [K03583; EC 3.1.11.5]
yrrC (SNE_A07690): uncharacterized protein yrrC [K03581; EC 3.1.11.5]
recD1 (SNE_A23610): exodeoxyribonuclease V alpha chain [K03581; EC 3.1.11.5]
dnaE (SNE_A21600): DNA polymerase III subunit alpha [K02337; EC 2.7.7.7]
dnaN (SNE_A12610): DNA polymerase III subunit beta [K02338; EC 2.7.7.7]
dnaX (SNE_A05700): DNA polymerase III subunit gamma/tau [K02343; EC 2.7.7.7]
SNE_A11020: hypothetical protein [K02340; EC 2.7.7.7]
holB (SNE_A14080): DNA polymerase III subunit delta' [K02341; EC 2.7.7.7]
SNE_A08080: putative uncharacterized protein [K02342; EC 2.7.7.7]
SNE_A22090: DNA polymerase III epsilon subunit [K02342; EC 2.7.7.7]
SNE_A09140: DNA polymerase III, chi subunit [K02339; EC 2.7.7.7]
priA (SNE_A16860): primosomal protein N' [K04066; EC 5.6.2.4]
